MapMan bin: Photosynthesis > photophosphorylation > linear electron flow > ferredoxin electron carrier activities
Species: Ceratophyllum demersum
Database: MapMan bin assignment (PLAZA 5.0)
Identifier: 1.1.5.1
Parent bin: Photosynthesis > photophosphorylation > linear electron flow
Child terms with annotated genes: Photosynthesis > photophosphorylation > linear electron flow > ferredoxin electron carrier activities > NADP-reduction-targeted ferredoxin (Fd) (3)

Photosynthesis > photophosphorylation > linear electron flow > ferredoxin electron carrier activities > NADP-reduction-targeted ferredoxin (Fd) (3):
- CDE07G1046
- CDE08G0480
- CDE04G2184
